Organism: Arabidopsis thaliana
Source: MapMan bin assignment (MapMan store resource 532)

Genes assigned to this bin (2):
- AT4G02930 (GTP binding Elongation factor Tu family protein)
- RABE1b (RAB GTPase homolog E1B)

MapMan bin: Protein biosynthesis > organelle machinery > translation elongation > elongation factor (EF-Tu)
Identifier: 17.6.4.1
Parent bin: Protein biosynthesis > organelle machinery > translation elongation
